EMBL GEMs Desulfurobacterium indicum K6013: Alternate Carbon Metabolism
Organism: Desulfurobacterium indicum K6013
27 reactions and 26 genes.
The model file names no subsystems; reactions are grouped by the subsystem or pathway that their identifiers have in BiGG, VMH, KEGG or MetaCyc, so a group may be only a fragment of its pathway.

1. S-Propane-1,2-diol facilitated transport
   (S)-Propane-1,2-diol [extracellular space] <=> (S)-Propane-1,2-diol [cytosol]

2. Lacaldehyde reductase (S-propane-1,2-diol forming), EC 1.1.1.77
   H+ + L-Lactaldehyde + NADH <=> (S)-Propane-1,2-diol + NAD+  (cytosol)
   Genes: WP_076713635.1

3. 2hh24dd hydratase
   H2O + 2-Hydroxyhepta-2-4-dienedioate => 2,4-Dihydroxyhept-2-enedioate  (cytosol)
   Genes: WP_076713608.1

4. 2,4-dihydroxyhept-2-ene-1,7-dioic acid aldolase, EC 4.1.2.52
   2,4-Dihydroxyhept-2-enedioate => Pyruvate + Succinic semialdehyde  (cytosol)

5. Arabinose-5-phosphate isomerase, EC 5.3.1.13
   D-Ribulose 5-phosphate <=> D-Arabinose 5-phosphate  (cytosol)
   Genes: WP_076712677.1

6. Acetate-CoA ligase (ADP-forming), EC 6.2.1.13
   ATP + CoA + Propionate (n-C3:0) => ADP + Phosphate + Propanoyl-CoA  (cytosol)

7. Pyruvate synthase
   2-Oxobutanoate + CoA + Ferredoxin (oxidized form 4:2) <=> CO2 + H+ + Propanoyl-CoA + Ferredoxin (reduced form 4:2)  (cytosol)

8. 3-methyl-2-oxobutanoate dehydrogenase (ferredoxin)
   3-Methyl-2-oxobutanoate + CoA + Ferredoxin (oxidized form 4:2) <=> CO2 + H+ + Isobutyryl-CoA + Ferredoxin (reduced form 4:2)  (cytosol)

9. Alcohol dehydrogenase (glycerol), EC 1.1.1.72
   D-Glyceraldehyde + H+ + NADH <=> Glycerol + NAD+  (cytosol)

10. L-fucose isomerase, EC 5.3.1.3
   D Arabinose <=> D-Ribulose  (cytosol)
   Genes: WP_076712148.1

11. 3,5-cyclic-nucleotide phosphodiesterase
   H2O + Cyclic diguanosine monophosphate => H+ + 5-Phosphoguanylyl(3->5)guanosine  (cytosol)
   Genes: WP_076712476.1 or WP_076712486.1 or WP_076712843.1 or WP_076713016.1 or WP_076713082.1 or WP_078058125.1

12. Cytidine hydrolase, EC 3.2.2.8
   Cytidine + H2O => Cytosine + D-Ribose  (cytosol)

13. Ribokinase, EC 2.7.1.15
   ATP + D-Ribose => ADP + H+ + Alpha-D-Ribose 5-phosphate  (cytosol)
   Genes: WP_076712947.1

14. Phosphopentomutase, EC 5.4.2, 5.4.2.2, 5.4.2.7
   Alpha-D-Ribose 1-phosphate <=> Alpha-D-Ribose 5-phosphate  (cytosol)
   Genes: WP_076713484.1

15. Fructose-1-phosphate kinase, EC 2.7.1.56
   ATP + D-Fructose 1-phosphate => ADP + D-Fructose 1,6-bisphosphate + H+  (cytosol)
   Genes: WP_076712862.1

16. Glycerol-3-phosphate dehydrogenase (NADP), EC 1.1.1.94
   Glycerol 3-phosphate + NADP+ <=> Dihydroxyacetone phosphate + H+ + NADPH  (cytosol)
   Genes: WP_076712145.1

17. Alkaline phosphatase, EC 3.1.3.2
   Dihydroxyacetone phosphate + H2O => Dihydroxyacetone + Phosphate  (cytosol)
   Genes: WP_078058267.1

18. Hydroxypyruvate reductase (NADPH), EC 1.1.1.81
   H+ + Hydroxypyruvate + NADPH => (R)-Glycerate + NADP+  (cytosol)

19. Phenylacetate-CoA ligase, EC 6.2.1.30
   ATP + CoA + Phenylacetic acid => AMP + Phenylacetyl-CoA + Diphosphate  (cytosol)
   Genes: WP_076713570.1 or WP_076713571.1

20. Phosphoglycolate phosphatase, EC 3.1.3.18
   2-Phosphoglycolate + H2O => Glycolate + Phosphate  (cytosol)
   Genes: WP_076712961.1

21. Glycolate oxidase
   Glycolate + Menaquinone 8 => Glyoxylate + Menaquinol 8  (cytosol)
   Genes: WP_076712300.1 and WP_076712846.1

22. Phosphoglucomutase, EC 5.4.2.5
   D-Glucose 1-phosphate <=> D-Glucose 6-phosphate  (cytosol)
   Genes: WP_076712153.1 or WP_076712538.1 or WP_076713484.1

23. Phosphomannomutase, EC 5.4.2.8
   D-Mannose 1-phosphate <=> D-Mannose 6-phosphate  (cytosol)
   Genes: WP_076713484.1

24. Phosphopentomutase 2 (deoxyribose), EC 5.4.2.7
   2-Deoxy-D-ribose 1-phosphate <=> 2-Deoxy-D-ribose 5-phosphate  (cytosol)

25. Deoxyribose-phosphate aldolase, EC 4.1.2.4
   2-Deoxy-D-ribose 5-phosphate => Acetaldehyde + Glyceraldehyde 3-phosphate  (cytosol)
   Genes: WP_076712235.1

26. Aldehyde dehydrogenase (acetaldehyde, NAD), EC 1.2.1.5
   Acetaldehyde + H2O + NAD+ => Acetate + 2 H+ + NADH  (cytosol)
   Genes: WP_076712622.1

27. UDPglucose 4-epimerase, EC 5.1.3.2
   UDPglucose <=> UDPgalactose  (cytosol)
   Genes: WP_076712782.1 or WP_076713413.1